Ubiquinone and other terpenoid-quinone biosynthesis - Fusobacterium gonidiaformans
KEGG pathway fgo00130
Organism: Fusobacterium gonidiaformans (Prokaryotes > Bacteria > Fusobacteriota > Fusobacterium)
Derived from the reference map by orthology, which does not show that the pathway is active here.
Class: Metabolism > Metabolism of cofactors and vitamins

Reactions
2-Methoxy-6-all-trans-polyprenyl-1,4-benzoquinol => 5-Methoxy-2-methyl-3-(all-trans-polyprenyl)benzene-1,4-diol. S-Adenosyl-L-methionine + 2-Methoxy-6-all-trans-polyprenyl-1,4-benzoquinol <=> S-Adenosyl-L-homocysteine + 5-Methoxy-2-methyl-3-(all-trans-polyprenyl)benzene-1,4-diol (R09737, EC 2.1.1.201). Catalysed by demethylmenaquinone methyltransferase / 2-methoxy-6-polyprenyl-1,4-benzoquinol methylase: C4N16_03525.
1,4-Dihydroxy-2-naphthoate + all-trans-Polyprenyl diphosphate => Demethylmenaquinol. all-trans-Polyprenyl diphosphate + 1,4-Dihydroxy-2-naphthoate <=> Demethylmenaquinol + Diphosphate + CO2 (R10757, EC 2.5.1.74). Catalysed by 1,4-dihydroxy-2-naphthoate polyprenyltransferase: C4N16_03520.
Demethylmenaquinol => Menaquinol. Demethylmenaquinol + S-Adenosyl-L-methionine <=> Menaquinol + S-Adenosyl-L-homocysteine (R09736, EC 2.1.1.163). Catalysed by demethylmenaquinone methyltransferase / 2-methoxy-6-polyprenyl-1,4-benzoquinol methylase: C4N16_03525.
2-Polyprenyl-6-methoxy-1,4-benzoquinone + S-Adenosyl-L-methionine <=> 2-Polyprenyl-3-methyl-6-methoxy-1,4-benzoquinone + S-Adenosyl-L-homocysteine (R08774). Catalysed by demethylmenaquinone methyltransferase / 2-methoxy-6-polyprenyl-1,4-benzoquinol methylase: C4N16_03525.
